# LPERR02G28660 targets

Organism: Leersia perrieri
Source: PlantRegMap
Method: promoter motif matches that lie in conserved elements or pass the FunTFBS conservation filter

Targets with a functional binding site (FunTFBS) (87):
LPERR01G05000 LPERR01G05310 LPERR01G07230 LPERR01G13190 LPERR01G25830 LPERR01G26570 LPERR01G26640 LPERR01G29400 LPERR01G30840 LPERR01G31940 LPERR01G32290 LPERR01G35960 LPERR01G37330 LPERR01G37450 LPERR01G39130 LPERR01G40130 LPERR02G01040 LPERR02G09560 LPERR02G10120 LPERR02G10820 LPERR02G14280 LPERR02G16510 LPERR02G19300 LPERR02G19810 LPERR02G23810
LPERR02G25550 LPERR02G26110 LPERR02G26710 LPERR03G00950 LPERR03G03660 LPERR03G05990 LPERR03G06120 LPERR03G19310 LPERR03G23770 LPERR03G33350 LPERR03G33360 LPERR03G34990 LPERR04G08680 LPERR04G10740 LPERR04G12190 LPERR04G15080 LPERR04G21400 LPERR05G00970 LPERR05G00990 LPERR05G04950 LPERR05G05450 LPERR05G15610 LPERR05G15620 LPERR05G17190 LPERR05G22810
LPERR06G06450 LPERR06G08350 LPERR06G11130 LPERR06G17600 LPERR06G18700 LPERR06G19530 LPERR07G01620 LPERR07G02540 LPERR07G04780 LPERR07G06110 LPERR07G16120 LPERR07G16470 LPERR07G18810 LPERR07G20260 LPERR07G22490 LPERR08G01040 LPERR08G03480 LPERR08G03830 LPERR09G06080 LPERR09G07210 LPERR09G07890 LPERR09G07900 LPERR09G10510 LPERR10G04570 LPERR10G06900
LPERR10G07470 LPERR10G07480 LPERR11G03200 LPERR11G07170 LPERR11G07220 LPERR11G10480 LPERR11G10520 LPERR11G11030 LPERR11G13250 LPERR11G14900 LPERR11G18890 LPERR12G11570

Targets with a motif in a conserved element (455):
EPlLPEG00000000135, EPlLPEG00000000632, EPlLPEG00000000966, EPlLPEG00000001027, EPlLPEG00000001059, EPlLPEG00000001060, EPlLPEG00000001061, EPlLPEG00000001107, EPlLPEG00000001383, EPlLPEG00000001536, EPlLPEG00000001579, EPlLPEG00000001667, EPlLPEG00000001922, EPlLPEG00000001977, LPERR01G00360, LPERR01G00380, LPERR01G01160, LPERR01G01240, LPERR01G02380, LPERR01G03530, LPERR01G04100, LPERR01G05690, LPERR01G06440, LPERR01G06850, LPERR01G07430,
LPERR01G07680, LPERR01G09980, LPERR01G10080, LPERR01G10980, LPERR01G11480, LPERR01G13500, LPERR01G15320, LPERR01G16750, LPERR01G16910, LPERR01G17120, LPERR01G17920, LPERR01G18270, LPERR01G18650, LPERR01G19770, LPERR01G20480, LPERR01G22420, LPERR01G22780, LPERR01G24960, LPERR01G25310, LPERR01G26100, LPERR01G27960, LPERR01G27990, LPERR01G28650, LPERR01G28970, LPERR01G29070,
LPERR01G29830, LPERR01G30290, LPERR01G30580, LPERR01G30790, LPERR01G31100, LPERR01G31480, LPERR01G32000, LPERR01G32080, LPERR01G32190, LPERR01G32600, LPERR01G32760, LPERR01G32810, LPERR01G32990, LPERR01G33510, LPERR01G34110, LPERR01G34130, LPERR01G35320, LPERR01G35490, LPERR01G35880, LPERR01G36680, LPERR01G36710, LPERR01G37300, LPERR01G38750, LPERR01G39830, LPERR02G00340,
LPERR02G00360, LPERR02G00570, LPERR02G00880, LPERR02G01000, LPERR02G01580, LPERR02G03000, LPERR02G03010, LPERR02G03110, LPERR02G04320, LPERR02G04600, LPERR02G05250, LPERR02G05460, LPERR02G05920, LPERR02G06300, LPERR02G06800, LPERR02G06810, LPERR02G07640, LPERR02G08370, LPERR02G12020, LPERR02G12090, LPERR02G12490, LPERR02G12590, LPERR02G12620, LPERR02G12640, LPERR02G14270,
LPERR02G14460, LPERR02G14500, LPERR02G14590, LPERR02G14890, LPERR02G16270, LPERR02G16610, LPERR02G17130, LPERR02G17770, LPERR02G18140, LPERR02G20140, LPERR02G21600, LPERR02G22020, LPERR02G22130, LPERR02G22500, LPERR02G22520, LPERR02G23270, LPERR02G23440, LPERR02G23820, LPERR02G24710, LPERR02G24760, LPERR02G24860, LPERR02G25010, LPERR02G26730, LPERR02G26900, LPERR02G27690,
LPERR02G29270, LPERR02G29410, LPERR02G29440, LPERR02G30130, LPERR02G30320, LPERR02G30640, LPERR02G31070, LPERR03G00960, LPERR03G01230, LPERR03G02080, LPERR03G02590, LPERR03G03250, LPERR03G03440, LPERR03G03610, LPERR03G03620, LPERR03G03800, LPERR03G03850, LPERR03G04420, LPERR03G04910, LPERR03G05520, LPERR03G05580, LPERR03G06400, LPERR03G06600, LPERR03G06640, LPERR03G06650,
LPERR03G06660, LPERR03G06850, LPERR03G07510, LPERR03G07680, LPERR03G07740, LPERR03G08330, LPERR03G08880, LPERR03G09470, LPERR03G09660, LPERR03G10880, LPERR03G11150, LPERR03G12200, LPERR03G12610, LPERR03G12690, LPERR03G13320, LPERR03G13900, LPERR03G14190, LPERR03G14440, LPERR03G15400, LPERR03G16120, LPERR03G16250, LPERR03G16450, LPERR03G16480, LPERR03G16800, LPERR03G18050,
LPERR03G18780, LPERR03G19690, LPERR03G22730, LPERR03G23270, LPERR03G23780, LPERR03G23870, LPERR03G25330, LPERR03G25890, LPERR03G25900, LPERR03G26590, LPERR03G26630, LPERR03G27980, LPERR03G30580, LPERR03G31100, LPERR03G31950, LPERR03G32300, LPERR03G32410, LPERR03G32620, LPERR03G33190, LPERR03G34650, LPERR03G34750, LPERR03G35230, LPERR03G35390, LPERR03G35440, LPERR03G35450,
LPERR03G35590, LPERR04G00280, LPERR04G00450, LPERR04G03870, LPERR04G07180, LPERR04G07190, LPERR04G08600, LPERR04G08930, LPERR04G10390, LPERR04G11160, LPERR04G11830, LPERR04G11890, LPERR04G11910, LPERR04G12700, LPERR04G12730, LPERR04G13060, LPERR04G13590, LPERR04G14420, LPERR04G16170, LPERR04G16820, LPERR04G17770, LPERR04G18490, LPERR04G19250, LPERR04G19330, LPERR04G20470,
LPERR04G20570, LPERR04G21100, LPERR04G22230, LPERR04G22250, LPERR04G22790, LPERR04G23660, LPERR04G24590, LPERR04G24760, LPERR05G00340, LPERR05G01510, LPERR05G03830, LPERR05G04630, LPERR05G04990, LPERR05G05010, LPERR05G05300, LPERR05G05770, LPERR05G10120, LPERR05G11250, LPERR05G11520, LPERR05G12070, LPERR05G12130, LPERR05G12450, LPERR05G15030, LPERR05G15410, LPERR05G15790,
LPERR05G16630, LPERR05G16970, LPERR05G17300, LPERR05G17820, LPERR05G18030, LPERR05G18110, LPERR05G18460, LPERR05G19180, LPERR05G19390, LPERR05G20190, LPERR05G20500, LPERR05G20620, LPERR05G21650, LPERR05G22660, LPERR05G23000, LPERR06G01450, LPERR06G03170, LPERR06G03300, LPERR06G04190, LPERR06G04340, LPERR06G04440, LPERR06G05480, LPERR06G05750, LPERR06G05890, LPERR06G06090,
LPERR06G06570, LPERR06G06870, LPERR06G07170, LPERR06G07380, LPERR06G07440, LPERR06G07840, LPERR06G08220, LPERR06G08240, LPERR06G09620, LPERR06G10180, LPERR06G10390, LPERR06G10490, LPERR06G11100, LPERR06G11430, LPERR06G13550, LPERR06G13930, LPERR06G16090, LPERR06G16710, LPERR06G16720, LPERR06G17610, LPERR06G18330, LPERR06G18640, LPERR06G19080, LPERR06G19520, LPERR06G20190,
LPERR06G20410, LPERR06G21130, LPERR06G21850, LPERR06G22740, LPERR06G22810, LPERR06G22860, LPERR07G00220, LPERR07G00290, LPERR07G00360, LPERR07G01640, LPERR07G01830, LPERR07G02120, LPERR07G06050, LPERR07G06700, LPERR07G06940, LPERR07G07090, LPERR07G09600, LPERR07G10870, LPERR07G10920, LPERR07G12020, LPERR07G12560, LPERR07G12780, LPERR07G14300, LPERR07G14950, LPERR07G15060,
LPERR07G15310, LPERR07G15910, LPERR07G16000, LPERR07G16010, LPERR07G17900, LPERR07G17950, LPERR07G18630, LPERR07G18640, LPERR07G19360, LPERR07G19460, LPERR07G19680, LPERR07G19750, LPERR07G19780, LPERR07G20440, LPERR07G23470, LPERR07G23690, LPERR07G24170, LPERR08G00250, LPERR08G00990, LPERR08G03150, LPERR08G03420, LPERR08G03700, LPERR08G04590, LPERR08G05530, LPERR08G05580,
LPERR08G06530, LPERR08G08060, LPERR08G08880, LPERR08G10650, LPERR08G11010, LPERR08G12760, LPERR08G13260, LPERR08G13350, LPERR08G13750, LPERR08G13830, LPERR08G14510, LPERR08G15280, LPERR08G15580, LPERR08G15710, LPERR08G16260, LPERR08G17040, LPERR08G17660, LPERR08G17670, LPERR08G19260, LPERR08G20210, LPERR08G20550, LPERR09G00720, LPERR09G01810, LPERR09G03030, LPERR09G04990,
LPERR09G05060, LPERR09G05660, LPERR09G06420, LPERR09G07320, LPERR09G08050, LPERR09G08230, LPERR09G09110, LPERR09G10140, LPERR09G10360, LPERR09G10850, LPERR09G11500, LPERR09G12470, LPERR09G12540, LPERR09G12560, LPERR09G13230, LPERR09G13340, LPERR09G13530, LPERR09G13850, LPERR09G13920, LPERR09G14160, LPERR09G14980, LPERR10G00650, LPERR10G01650, LPERR10G03760, LPERR10G04420,
LPERR10G07110, LPERR10G07150, LPERR10G07270, LPERR10G08390, LPERR10G08820, LPERR10G12870, LPERR10G12990, LPERR10G13030, LPERR10G14300, LPERR10G14690, LPERR10G14890, LPERR10G15140, LPERR11G00370, LPERR11G01130, LPERR11G01520, LPERR11G02190, LPERR11G02560, LPERR11G02860, LPERR11G03460, LPERR11G03950, LPERR11G04620, LPERR11G05100, LPERR11G05120, LPERR11G06360, LPERR11G11010,
LPERR11G11520, LPERR11G11820, LPERR11G12050, LPERR11G14260, LPERR11G18150, LPERR11G19630, LPERR12G00150, LPERR12G01460, LPERR12G01540, LPERR12G03270, LPERR12G03340, LPERR12G04030, LPERR12G04380, LPERR12G05690, LPERR12G05940, LPERR12G07670, LPERR12G08200, LPERR12G08340, LPERR12G09590, LPERR12G10110, LPERR12G10800, LPERR12G12100, LPERR12G13920, LPERR12G13930, LPERR12G14380,
LPERR12G15200, MED10, MED4, MLO, RBCS
